Urea cycle in Sporomusa termitida

Class: Nitrogen metabolism. Proteins placed by automatic annotation (unreviewed entries).

Sub-pathway: L-ornithine and urea from L-arginine
Step 1 of 1: arginase (EC 3.5.3.1). Genes: rocF (SPTER_37760, A0A517DYB7)
  L-arginine + H2O = urea + L-ornithine [RHEA:20569]
